# Secondary metabolism > phenolics > flavonoid biosynthesis > isoflavonoids > isoflavone synthase

Organism: Lupinus albus
Source: MapMan bin assignment (PLAZA 5.0)

Genes assigned to this bin (2):
- Lalb_Chr06g0172751
- Lalb_Chr15g0085591

Identifier: 9.2.2.9.1
Parent bin: Secondary metabolism > phenolics > flavonoid biosynthesis > isoflavonoids
